# Lactobacillus delbrueckii subsp. bulgaricus DSM 20080

Carbohydrate-active enzymes of this genome, by CAZy family (locus or protein name [GenBank protein]).
Taxonomy ID: 1585
Lineage: cellular organisms; Bacteria; Bacillati; Bacillota; Bacilli; Lactobacillales; Lactobacillaceae; Lactobacillus; Lactobacillus delbrueckii
Glycoside Hydrolases (GH) in 11 proteins; GlycosylTransferases (GT) in 26 proteins; Carbohydrate Esterases (CE) in 1 proteins; Carbohydrate-Binding Modules (CBM) in 3 proteins

GH1
  LB080_00220 (fragment) [APV46608.1]
  LB080_05445 (fragment) [APV47440.1]
GH2
  LB080_05245 [APV47414.1]
GH13
  LB080_00785 (fragment) [APV46695.1]
  LB080_07890 (fragment) [APV48191.1]
  LB080_07895 (fragment) [APV47835.1]
GH25
  LB080_02315 [APV46949.1]
GH31+CBM32
  LB080_00800 [APV46697.1]
GH73
  LB080_00940 [APV46724.1]
  LB080_01985 [APV46894.1]
GHnc
  LB080_04235 [APV47265.1]
GT1
  LB080_08890 (fragment) [APV47953.1]
  LB080_08905 (fragment) [APV47956.1]
GT2
  LB080_00280 [APV46614.1]
  LB080_08900 (fragment) [APV47955.1]
  LB080_08895 (fragment) [APV47954.1]
  LB080_07385 [APV47764.1]
  LB080_08665 [APV47924.1]
GT4
  LB080_08880 [APV47952.1]
  LB080_08660 [APV47923.1]
  LB080_08175 [APV47876.1]
  LB080_01935 [APV46887.1]
  LB080_08170 [APV47875.1]
GT8
  LB080_00525 [APV46651.1]
  LB080_07670 [APV47802.1]
GT14
  LB080_08690 (fragment) [APV47928.1]
GT26
  LB080_01930 [APV46886.1]
GT28
  LB080_03260 [APV47114.1]
GT32
  LB080_01940 [APV46888.1]
GT51
  LB080_04430 [APV47296.1]
  LB080_06840 [APV47681.1]
GT111
  LB080_08675 [APV47926.1]
GT113
  LB080_08655 [APV47922.1]
GT119
  LB080_03375 [APV48146.1]
  LB080_03135 [APV47090.1]
GT127
  LB080_08635 [APV47918.1]
GT128
  LB080_08875 [APV47951.1]
CE9
  LB080_00805 [APV46698.1]
CBM50
  LB080_03740 [APV47198.1]
CBM50+CBM50
  LB080_00665 [APV46674.1]